Methionine biosynthesis in Glutamicibacter arilaitensis Re117

Genome GCF_000197735.1 (Actinomycetota); 6 of 10 orthologous groups present.

- ThrA, Homoserine dehydrogenase (COG0460; EC 1.1.1.3): AARI_RS06905 (WP_013348611.1, 428 aa)
  (1) L-homoserine + NAD(+) = L-aspartate 4-semialdehyde + NADH + H(+). (2) L-homoserine + NADP(+) = L-aspartate 4-semialdehyde + NADPH + H(+)
- MetC, Cystathionine gamma-synthase (COG0626; EC 2.5.1.48): AARI_RS03050 (WP_013347899.1, 385 aa), AARI_RS04005 (WP_013348074.1, 407 aa), AARI_RS12990 (WP_013349737.1, 385 aa)
  O-succinyl-L-homoserine + L-cysteine = L,L-cystathionine + succinate + H(+)
- MET2, Homoserine O-acetyltransferase (COG2021; EC 2.3.1.31): AARI_RS05200 (WP_231849446.1, 377 aa)
  L-homoserine + acetyl-CoA = O-acetyl-L-homoserine + CoA
- MET17, O-acetylhomoserine sulfhydrylase (COG2873; EC 2.5.1.49): AARI_RS01640 (WP_013347635.1, 457 aa), AARI_RS04000 (WP_013348073.1, 437 aa), AARI_RS05195 (WP_013348281.1, 447 aa)
  O-acetyl-L-homoserine + methanethiol = L-methionine + acetate + H(+)
- MetE, Methionine synthase II (cobalamin-independent) (COG0620; EC 2.1.1.14): AARI_RS03985 (WP_013348070.1, 346 aa)
  5-methyltetrahydropteroyltri-L-glutamate + L-homocysteine = tetrahydropteroyltri-L-glutamate + L-methionine
- MetK, S-adenosylmethionine synthetase (COG0192; EC 2.5.1.6): AARI_RS09325 (WP_013349051.1, 401 aa)
  L-methionine + ATP + H2O = S-adenosyl-L-methionine + phosphate + diphosphate
Not found in this genome: MetA (COG1897), MetH1 (COG0646), MetH2 (COG1410), MetK2 (COG1812)
